Pseudomonas oryzae KCTC 32247

Carbohydrate-active enzymes of this genome, by CAZy family (locus or protein name [GenBank protein]).
Taxonomy ID: 1392877
Lineage: cellular organisms; Bacteria; Pseudomonadati; Pseudomonadota; Gammaproteobacteria; Pseudomonadales; Pseudomonadaceae; Pseudomonas
Glycoside Hydrolases (GH) in 14 proteins; GlycosylTransferases (GT) in 28 proteins; Carbohydrate Esterases (CE) in 1 proteins; Carbohydrate-Binding Modules (CBM) in 4 proteins

GH3
  SAMN05216221_1923 [SDS48544.1]
GH5
  α-L-arabinofuranosidase (weak activity) (SAMN05216221_3467) [SDT09889.1]
GH17
  SAMN05216221_2505 [SDS73937.1]
GH17+GT2
  SAMN05216221_2093 [SDS56350.1]
GH23
  SAMN05216221_1936 [SDS49083.1]
  SAMN05216221_2688 [SDS80820.1]
  SAMN05216221_1838 [SDS44583.1]
GH23+CBM50+CBM50+CBM50
  SAMN05216221_0518 [SDR86464.1]
GH50
  SAMN05216221_1137 [SDS13109.1]
GH73
  SAMN05216221_0846 [SDS00334.1]
GH103
  SAMN05216221_2774 [SDS84216.1]
  SAMN05216221_4095 [SDT28943.1]
GHnc
  SAMN05216221_1883 [SDS46566.1]
  SAMN05216221_2773 [SDS84159.1]
GT2
  SAMN05216221_1946 [SDS49492.1]
  SAMN05216221_0419 [SDR82178.1]
  SAMN05216221_1451 [SDS27376.1]
GT4
  SAMN05216221_0423 [SDR82322.1]
  SAMN05216221_2885 [SDS88604.1]
  SAMN05216221_2865 [SDS87848.1]
  SAMN05216221_0421 [SDR82243.1]
  SAMN05216221_0415 [SDR82049.1]
  SAMN05216221_1990 [SDS51536.1]
  SAMN05216221_2864 [SDS87783.1]
  SAMN05216221_0425 [SDR82419.1]
  SAMN05216221_0420 [SDR82209.1]
  SAMN05216221_1994 [SDS51721.1]
  SAMN05216221_2890 [SDS88788.1]
  SAMN05216221_2868 [SDS87966.1]
GT9
  SAMN05216221_2892 [SDS88859.1]
  SAMN05216221_2891 [SDS88822.1]
GT19
  SAMN05216221_2069 [SDS55298.1]
GT28
  SAMN05216221_0152 [SDR73525.1]
GT30
  SAMN05216221_2871 [SDS88076.1]
GT51
  SAMN05216221_3823 [SDT21632.1]
  SAMN05216221_4045 [SDT27833.1]
  SAMN05216221_2922 [SDS90047.1]
GT104
  SAMN05216221_0749 [SDR95827.1]
GT119
  SAMN05216221_0151 [SDR73493.1]
  SAMN05216221_2775 [SDS84273.1]
GT121
  SAMN05216221_2881 [SDS88447.1]
CE11
  SAMN05216221_0158 [SDR73730.1]
CBM50
  SAMN05216221_4138 [SDT29981.1]
  SAMN05216221_3541 [SDT12525.1]
  SAMN05216221_2028 [SDS53380.1]